L-lysine biosynthesis via DAP pathway in Naumannella halotolerans

Class: Amino-acid biosynthesis. Proteins placed by automatic annotation (unreviewed entries).

Sub-pathway: (S)-tetrahydrodipicolinate from L-aspartate
Step 1 of 4: aspartate kinase (EC 2.7.2.4). Genes: CLV29_2874 (A0A4R7J0P7)
  L-aspartate + ATP = 4-phospho-L-aspartate + ADP [RHEA:23776]
Step 2 of 4: aspartate-semialdehyde dehydrogenase (EC 1.2.1.11). Genes: asd (CLV29_3003, A0A4R7IZ27)
  L-aspartate 4-semialdehyde + phosphate + NADP(+) = 4-phospho-L-aspartate + NADPH + H(+) [RHEA:24284]
Step 3 of 4: 4-hydroxy-tetrahydrodipicolinate synthase (EC 4.3.3.7). Genes: dapA (CLV29_0262, A0A4V3EN97)
  L-aspartate 4-semialdehyde + pyruvate = (2S,4S)-4-hydroxy-2,3,4,5-tetrahydrodipicolinate + H2O + H(+) [RHEA:34171]
Step 4 of 4: 4-hydroxy-tetrahydrodipicolinate reductase (EC 1.17.1.8). Genes: dapB (CLV29_0528, A0A4R7J8R3)
  (S)-2,3,4,5-tetrahydrodipicolinate + NADP(+) + H2O = (2S,4S)-4-hydroxy-2,3,4,5-tetrahydrodipicolinate + NADPH + H(+) [RHEA:35331]
  (S)-2,3,4,5-tetrahydrodipicolinate + NAD(+) + H2O = (2S,4S)-4-hydroxy-2,3,4,5-tetrahydrodipicolinate + NADH + H(+) [RHEA:35323]

Sub-pathway: LL-2,6-diaminopimelate from (S)-tetrahydrodipicolinate (succinylase route)
Step 1 of 3: 2,3,4,5-tetrahydropyridine-2,6-dicarboxylate N-succinyltransferase (EC 2.3.1.117). Genes: dapD (CLV29_0251, A0A4R7J826)
  (S)-2,3,4,5-tetrahydrodipicolinate + succinyl-CoA + H2O = (S)-2-succinylamino-6-oxoheptanedioate + CoA [RHEA:17325]

Sub-pathway: DL-2,6-diaminopimelate from LL-2,6-diaminopimelate
Step 1 of 1: diaminopimelate epimerase (EC 5.1.1.7). Genes: dapF (CLV29_0802, A0A4R7J9D8)
  (2S,6S)-2,6-diaminopimelate = meso-2,6-diaminopimelate [RHEA:15393]

Sub-pathway: L-lysine from DL-2,6-diaminopimelate
Step 1 of 1: diaminopimelate decarboxylase (EC 4.1.1.20). Genes: lysA (CLV29_1286, A0A4R7J856)
  meso-2,6-diaminopimelate + H(+) = L-lysine + CO2 [RHEA:15101]
